Organism: Francisella uliginis. Proteins placed by automatic annotation (unreviewed entries).

Member: ribonucleoside-diphosphate reductase (EC 1.17.4.1). Genes: F7310_05415 (A0A1L4BSL6)
  a 2'-deoxyribonucleoside 5'-diphosphate + [thioredoxin]-disulfide + H2O = a ribonucleoside 5'-diphosphate + [thioredoxin]-dithiol [RHEA:23252]
Other members. Genes: F7310_05425 (A0A1L4BSK4)

Pathway: DNA replication (genetic information processing) in Francisella uliginis.
